Gluconeogenesis in Vibrio ziniensis

Class: Carbohydrate biosynthesis. Proteins placed by automatic annotation (unreviewed entries).

Member: glucose-6-phosphate isomerase (EC 5.3.1.9). Genes: pgi (G5S32_13210, A0A6G7CL63)
  alpha-D-glucose 6-phosphate = beta-D-fructose 6-phosphate [RHEA:11816]
Member: triose-phosphate isomerase (EC 5.3.1.1). Genes: tpiA (G5S32_01000, A0A6G7CEW0)
  D-glyceraldehyde 3-phosphate = dihydroxyacetone phosphate [RHEA:18585]
Member: phosphoenolpyruvate carboxykinase (ATP) (EC 4.1.1.49). Genes: pckA (G5S32_00680, A0A6G7CEN2)
  oxaloacetate + ATP = phosphoenolpyruvate + ADP + CO2 [RHEA:18617]
